EMBL GEMs Defluviimonas indica DSM 24802: Glycolysis / Gluconeogenesis
Organism: Defluviimonas indica DSM 24802
18 reactions and 18 genes.
The model file names no subsystems; reactions are grouped by the subsystem or pathway that their identifiers have in BiGG, VMH, KEGG or MetaCyc, so a group may be only a fragment of its pathway.

1. Enolase, EC 4.2.1.11
   D-Glycerate 2-phosphate <=> H2O + Phosphoenolpyruvate  (cytosol)
   Genes: WP_035837780.1

2. Pyruvate kinase, EC 2.7.1.40
   ADP + H+ + Phosphoenolpyruvate => ATP + Pyruvate  (cytosol)
   Genes: WP_035843064.1 or WP_035846380.1

3. Pyruvate-ferredoxin oxidoreductase, EC 1.2.7.1, 1.2.7.11
   Coenzyme A + Pyruvate + 2 Oxidized ferredoxin => Acetyl-CoA + CO2 + H+ + 2 Reduced ferredoxin  (cytosol)

4. Fructose-bisphosphate aldolase, EC 4.1.2.13
   D-Fructose 1,6-bisphosphate <=> Dihydroxyacetone phosphate + Glyceraldehyde 3-phosphate  (cytosol)
   Genes: WP_035843895.1 or WP_035844448.1

5. Triose-phosphate isomerase, EC 5.3.1.1
   Dihydroxyacetone phosphate <=> Glyceraldehyde 3-phosphate  (cytosol)
   Genes: WP_035837466.1 or WP_035844444.1

6. Glyceraldehyde-3-phosphate dehydrogenase, EC 1.2.1.59
   Glyceraldehyde 3-phosphate + Nicotinamide adenine dinucleotide + Phosphate <=> 3-Phospho-D-glyceroyl phosphate + H+ + Nicotinamide adenine dinucleotide - reduced  (cytosol)
   Genes: WP_035846585.1

7. Glyceraldehyde-3-phosphate dehydrogenase (NAD(P)+) (phosphorylating), EC 1.2.1.59
   3-Phospho-D-glyceroyl phosphate + H+ + Nicotinamide adenine dinucleotide phosphate - reduced => Glyceraldehyde 3-phosphate + Nicotinamide adenine dinucleotide phosphate + Phosphate  (cytosol)
   Genes: WP_035846585.1

8. Phosphoglycerate kinase, EC 2.7.2.3
   3-Phospho-D-glycerate + ATP <=> 3-Phospho-D-glyceroyl phosphate + ADP  (cytosol)
   Genes: WP_035844444.1

9. Fructose-bisphosphatase, EC 3.1.3.11
   D-Fructose 1,6-bisphosphate + H2O => D-Fructose 6-phosphate + Phosphate  (cytosol)
   Genes: WP_035843450.1 or WP_035843891.1

10. Glucose 6 phosphate isomerase, EC 5.3.1.9
   Beta D glucose 6 phosphate <=> D-Fructose 6-phosphate  (cytosol)
   Genes: WP_035837425.1

11. Glucose-6-phosphate isomerase, EC 5.3.1.9
   D-Glucose 6-phosphate <=> D-Fructose 6-phosphate  (cytosol)
   Genes: WP_035837425.1

12. Glycine-cleavage complex, EC 1.8.1.4
   Nicotinamide adenine dinucleotide + Dihydrolipolprotein => H+ + Nicotinamide adenine dinucleotide - reduced + Lipoylprotein  (cytosol)
   Genes: WP_092163968.1

13. Hexokinase (D-glucose:ATP), EC 2.7.1.2
   ATP + D-Glucose => ADP + D-Glucose 6-phosphate + H+  (cytosol)
   Genes: WP_035838940.1 or WP_035843940.1

14. PEPCK re, EC 4.1.1.32
   GTP + Oxaloacetate => CO2 + GDP + Phosphoenolpyruvate  (cytosol)
   Genes: WP_035844652.1

15. Phosphoglycerate mutase, EC 5.4.2.12
   D-Glycerate 2-phosphate <=> 3-Phospho-D-glycerate  (cytosol)
   Genes: WP_035837476.1 or WP_035842766.1

16. Glycogen phosphorylase
   Glycogen + Phosphate => D-Glucose 1-phosphate  (cytosol)

17. Glucose-1-phosphate adenylyltransferase, EC 2.7.7.27
   ATP + D-Glucose 1-phosphate + H+ => ADPglucose + Diphosphate  (cytosol)
   Genes: WP_035845032.1

18. Glycogen synthase (ADPGlc), EC 2.4.1.21
   ADPglucose => ADP + Glycogen + H+  (cytosol)

Genes: WP_035837780.1, WP_035843895.1, WP_035844448.1, WP_035843450.1, WP_035843891.1, WP_035837425.1, WP_035846585.1, WP_092163968.1, WP_035845032.1, WP_035838940.1, WP_035843940.1, WP_035844652.1, WP_035844444.1, WP_035837476.1, WP_035842766.1, WP_035843064.1, WP_035846380.1, WP_035837466.1